Cell cycle organisation > DNA replication > elongation > DNA polymerase delta complex > component POLD3
Vanilla planifolia, MapMan bin assignment (PLAZA 5.0)

Identifier: 13.2.3.2.3
Parent bin: Cell cycle organisation > DNA replication > elongation > DNA polymerase delta complex

Genes assigned to this bin (1):
- HPP92_024061
